Organism: Microvirga flocculans. Proteins placed by automatic annotation (unreviewed entries).

Sub-pathway: GMP from guanine
Step 1 of 1: hypoxanthine phosphoribosyltransferase (EC 2.4.2.8); xanthine phosphoribosyltransferase (EC 2.4.2.22). Genes: gpt (GGR34_001457, A0A7W6N7T1)
  GMP + diphosphate = guanine + 5-phospho-alpha-D-ribose 1-diphosphate [RHEA:25424]
  IMP + diphosphate = hypoxanthine + 5-phospho-alpha-D-ribose 1-diphosphate [RHEA:17973]
  XMP + diphosphate = xanthine + 5-phospho-alpha-D-ribose 1-diphosphate [RHEA:10800]

Pathway: GMP biosynthesis via salvage pathway (purine metabolism) in Microvirga flocculans.
